Riboflavin/FAD biosynthesis in Gelria Kuro-4

Genome GCF_019668485.1 (Clostridia); 8 of 12 orthologous groups present.

- ribA, GTP cyclohydrolase II (COG0807; EC 3.5.4.25): K5554_RS12440 (WP_221038779.1, 402 aa)
  GTP + 4 H2O = 2,5-diamino-6-hydroxy-4-(5-phosphoribosylamino)-pyrimidine + formate + 2 phosphate + 3 H(+)
- ArfB, 2-amino-5-formylamino-6-ribosylaminopyrimidin-4-one 5'-monophosphate deformylase (COG1402; EC 3.5.1.102): K5554_RS01750 (WP_221039458.1, 253 aa), K5554_RS04945 (WP_221040031.1, 255 aa), K5554_RS14070 (WP_221039081.1, 242 aa)
  2-amino-5-formylamino-6-(5-phospho-D-ribosylamino)pyrimidin-4(3H)-one + H2O = 2,5-diamino-6-(1-D-ribosylamino)pyrimidin-4(3H)-one 5'-phosphate + formate + H(+)
- RibD1, Diaminohydroxyphosphoribosylaminopyrimidine deaminase (COG0117; EC 3.5.4.26): K5554_RS12430 (WP_221038777.1, 379 aa)
  2,5-diamino-6-hydroxy-4-(5-phosphoribosylamino)-pyrimidine + H2O + H(+) = 5-amino-6-(5-phospho-D-ribosylamino)uracil + NH4(+)
- RibD2, 5-amino-6-(5-phosphoribosylamino)uracil reductase (COG1985; EC 1.1.1.193): K5554_RS12430 (WP_221038777.1, 379 aa)
  5-amino-6-(5-phospho-D-ribitylamino)uracil + NADP(+) = 5-amino-6-(5-phospho-D-ribosylamino)uracil + NADPH + H(+)
- RibB, 3,4-dihydroxy-2-butanone 4-phosphate synthase (COG0108; EC 4.1.99.12): K5554_RS12440 (WP_221038779.1, 402 aa)
  D-ribulose 5-phosphate = (2S)-2-hydroxy-3-oxobutyl phosphate + formate + H(+)
- RibE, 6,7-dimethyl-8-ribityllumazine synthase (COG0054; EC 2.5.1.78): K5554_RS12445 (WP_221038780.1, 156 aa)
  (2S)-2-hydroxy-3-oxobutyl phosphate + 5-amino-6-(D-ribitylamino)uracil = 6,7-dimethyl-8-(1-D-ribityl)lumazine + phosphate + 2 H2O + H(+)
- RibC, Riboflavin synthase (COG0307; EC 2.5.1.9): K5554_RS12435 (WP_221038778.1, 216 aa)
  2 6,7-dimethyl-8-(1-D-ribityl)lumazine + H(+) = 5-amino-6-(D-ribitylamino)uracil + riboflavin
- RibF1, FAD synthase (COG0196; EC 2.7.7.2): K5554_RS08815 (WP_221038140.1, 325 aa)
  FMN + ATP + H(+) = FAD + diphosphate
Not found in this genome: gch3 (COG2429), RibCA (COG1731), RifK (COG1339), RibL (COG0615)
